GDP-alpha-D-mannose biosynthesis in Notechis scutatus

Class: Nucleotide-sugar biosynthesis. Proteins placed by automatic annotation (unreviewed entries).

Sub-pathway: alpha-D-mannose 1-phosphate from D-fructose 6-phosphate
Step 1 of 2: mannose-6-phosphate isomerase (EC 5.3.1.8). Genes: MPI (A0A6J1VY61)
  D-mannose 6-phosphate = D-fructose 6-phosphate [RHEA:12356]
Step 2 of 2: phosphomannomutase (EC 5.4.2.8). Genes: PMM2 (A0A6J1VWH7), PMM1 (A0A6J1W0Y9)
  alpha-D-mannose 1-phosphate = D-mannose 6-phosphate [RHEA:11140]

Not placed at a step:
Other members. Genes: GMPPB (A0A6J1UKQ8)
